EMBL GEMs Chlamydia avium 10DC88: Pentose phosphate pathway
Organism: Chlamydia avium 10DC88
10 reactions and 8 genes.
The model file names no subsystems; reactions are grouped by the subsystem or pathway that their identifiers have in BiGG, VMH, KEGG or MetaCyc, so a group may be only a fragment of its pathway.

1. Glucose 6-phosphate dehydrogenase, EC 1.1.1.49
   D-Glucose 6-phosphate + NADP+ <=> 6-phospho-D-glucono-1,5-lactone + H+ + NADPH  (cytosol)
   Genes: WP_038500447.1

2. 6-phosphogluconolactonase, EC 3.1.1.31
   6-phospho-D-glucono-1,5-lactone + H2O => 6-Phospho-D-gluconate + H+  (cytosol)
   Genes: WP_038500445.1

3. Phosphogluconate dehydrogenase, EC 1.1.1.44
   6-Phospho-D-gluconate + NADP+ => CO2 + NADPH + D-Ribulose 5-phosphate  (cytosol)
   Genes: WP_038500275.1

4. Ribulose 5-phosphate 3-epimerase, EC 5.1.3.1
   D-Ribulose 5-phosphate <=> D-Xylulose 5-phosphate  (cytosol)
   Genes: WP_081750420.1

5. Transketolase, EC 2.2.1.1
   Alpha-D-Ribose 5-phosphate + D-Xylulose 5-phosphate <=> Glyceraldehyde 3-phosphate + Sedoheptulose 7-phosphate  (cytosol)
   Genes: WP_038500840.1

6. Transaldolase, EC 2.2.1.2
   Glyceraldehyde 3-phosphate + Sedoheptulose 7-phosphate <=> D-Erythrose 4-phosphate + D-Fructose 6-phosphate  (cytosol)
   Genes: WP_038500619.1

7. Transketolase, EC 2.2.1.1
   D-Erythrose 4-phosphate + D-Xylulose 5-phosphate <=> D-Fructose 6-phosphate + Glyceraldehyde 3-phosphate  (cytosol)
   Genes: WP_038500840.1

8. Ribose-5-phosphate isomerase, EC 5.3.1.6
   Alpha-D-Ribose 5-phosphate <=> D-Ribulose 5-phosphate  (cytosol)
   Genes: WP_038500534.1

9. Glucose 6 phosphate isomerase, EC 5.3.1.9
   D-Glucose 6-phosphate <=> Beta D glucose 6 phosphate  (cytosol)
   Genes: WP_038500676.1

10. Beta-D-Glucose-6-phosphate NADP+ 1-oxoreductase, EC 1.1.1.49
   NADP+ + Beta D glucose 6 phosphate => 6-phospho-D-glucono-1,5-lactone + H+ + NADPH  (cytosol)
   Genes: WP_038500447.1

Genes: WP_038500447.1, WP_038500676.1, WP_038500275.1, WP_038500445.1, WP_081750420.1, WP_038500534.1, WP_038500619.1, WP_038500840.1